A KEGG organism pathway
Organism: Acinetobacter yuyunsongii (Prokaryotes > Bacteria > other Gammaproteobacteria > Acinetobacter)
The steps and any description are KEGG's general ones. This genome's genes are matched to them by orthology.
Only part of this genome's gene assignments is listed here.

## Reactions
* UDP-N-acetyl-alpha-D-glucosamine => UDP-N-acetyl-3-(1-carboxyvinyl)-D-glucosamine. Phosphoenolpyruvate + UDP-N-acetyl-alpha-D-glucosamine <=> UDP-N-acetyl-3-(1-carboxyvinyl)-D-glucosamine + Orthophosphate (R00660, EC 2.5.1.7). Catalysed by UDP-N-acetylglucosamine 1-carboxyvinyltransferase: murA (ABLB98_02740).
* UDP-N-acetylmuramoyl-L-alanine => UDP-N-acetylmuramoyl-L-alanyl-D-glutamate. ATP + UDP-N-acetylmuramoyl-L-alanine + D-Glutamate <=> ADP + Orthophosphate + UDP-N-acetylmuramoyl-L-alanyl-D-glutamate (R02783, EC 6.3.2.9). Catalysed by UDP-N-acetylmuramoylalanine--D-glutamate ligase: murD (ABLB98_01190).
* MurAc(oyl-L-Ala-D-gamma-Glu-L-Lys-D-Ala-D-Ala)-diphospho-undecaprenol => Undecaprenyl-diphospho-N-acetylmuramoyl-(N-acetylglucosamine)-L-alanyl-gamma-D-glutamyl-L-lysyl-D-alanyl-D-alanine. MurAc(oyl-L-Ala-D-gamma-Glu-L-Lys-D-Ala-D-Ala)-diphospho-undecaprenol + UDP-N-acetyl-alpha-D-glucosamine <=> Undecaprenyl-diphospho-N-acetylmuramoyl-(N-acetylglucosamine)-L-alanyl-gamma-D-glutamyl-L-lysyl-D-alanyl-D-alanine + UDP (R05662, EC 2.4.1.227). Catalysed by UDP-N-acetylglucosamine--N-acetylmuramyl-(pentapeptide) pyrophosphoryl-undecaprenol N-acetylglucosamine transferase: murG (ABLB98_13485).
* Undecaprenyl-diphospho-N-acetylmuramoyl-L-alanyl-D-glutamyl-meso-2,6-diaminopimeloyl-D-alanyl-D-alanine => Undecaprenyl-diphospho-N-acetylmuramoyl-(N-acetylglucosamine)-L-alanyl-D-glutamyl-meso-2,6-diaminopimeloyl-D-alanyl-D-alanine. Undecaprenyl-diphospho-N-acetylmuramoyl-L-alanyl-D-glutamyl-meso-2,6-diaminopimeloyl-D-alanyl-D-alanine + UDP-N-acetyl-alpha-D-glucosamine <=> Undecaprenyl-diphospho-N-acetylmuramoyl-(N-acetylglucosamine)-L-alanyl-D-glutamyl-meso-2,6-diaminopimeloyl-D-alanyl-D-alanine + UDP (R05032, EC 2.4.1.227). Catalysed by UDP-N-acetylglucosamine--N-acetylmuramyl-(pentapeptide) pyrophosphoryl-undecaprenol N-acetylglucosamine transferase: murG.
* trans,trans-Farnesyl diphosphate => di-trans,poly-cis-Undecaprenyl diphosphate. trans,trans-Farnesyl diphosphate + 8 Isopentenyl diphosphate <=> di-trans,poly-cis-Undecaprenyl diphosphate + 8 Diphosphate (R06447, EC 2.5.1.31). Catalysed by undecaprenyl diphosphate synthase: uppS (ABLB98_06880).

## Other genes on the map
* ftsW (ABLB98_01195): peptidoglycan glycosyltransferase [K03588; EC 2.4.99.28]
* mrcB (ABLB98_06525): penicillin-binding protein 1B [K05365; EC 2.4.99.28, 3.4.16.4]
* mrdA (ABLB98_04290): penicillin-binding protein 2 [K05515; EC 3.4.16.4]
* rodA (ABLB98_06280): peptidoglycan glycosyltransferase [K05837; EC 2.4.99.28]
* dacC (ABLB98_05275): serine-type D-Ala-D-Ala carboxypeptidase (penicillin-binding protein 5/6) [K07258; EC 3.4.16.4]

Name of this pathway: Peptidoglycan biosynthesis - Acinetobacter yuyunsongii
KEGG pathway ayu00550
Class: Metabolism > Glycan biosynthesis and metabolism
